Glycerolipid metabolism in Salarias fasciatus

Class: Lipid metabolism. Proteins placed by automatic annotation (unreviewed entries).

Member: diacylglycerol kinase (ATP) (EC 2.7.1.107). Genes: dgkd (A0A672GIV2), si:dkey-172j4.3 (A0A672GVR0), dgkq (A0A672H1Y7), dgkaa (A0A672IU55)
  a 1,2-diacyl-sn-glycerol + ATP = a 1,2-diacyl-sn-glycero-3-phosphate + ADP + H(+) [RHEA:10272]
  1,2-di-(9Z-octadecenoyl)-sn-glycerol + ATP = 1,2-di-(9Z-octadecenoyl)-sn-glycero-3-phosphate + ADP + H(+) [RHEA:40327]
Member: diacylglycerol kinase (ATP) (EC 2.7.1.107); acylglycerol kinase (EC 2.7.1.94); ceramide kinase (EC 2.7.1.138). Genes: LOC115391761 (A0A672GKL5), LOC115391735 (A0A672HN63)
  a 1,2-diacyl-sn-glycerol + ATP = a 1,2-diacyl-sn-glycero-3-phosphate + ADP + H(+) [RHEA:10272]
  1,2-di-(9Z-octadecenoyl)-sn-glycerol + ATP = 1,2-di-(9Z-octadecenoyl)-sn-glycero-3-phosphate + ADP + H(+) [RHEA:40327]
  a 1-acyl-sn-glycerol + ATP = a 1-acyl-sn-glycero-3-phosphate + ADP + H(+) [RHEA:33747]
  1-(5Z,8Z,11Z,14Z-eicosatetraenoyl)-sn-glycerol + ATP = 1-(5Z,8Z,11Z,14Z-eicosatetraenoyl)-sn-glycero-3-phosphate + ADP + H(+) [RHEA:43328]
  a monoacylglycerol + ATP = a monoacyl-sn-glycero-3-phosphate + ADP + H(+) [RHEA:19293]
  1-(9Z-octadecenoyl)-sn-glycerol + ATP = 1-(9Z-octadecenoyl)-sn-glycero-3-phosphate + ADP + H(+) [RHEA:41079]
  a 2-acylglycerol + ATP = a 2-acyl-sn-glycerol 3-phosphate + ADP + H(+) [RHEA:39847]
  1-hexadecanoyl-sn-glycerol + ATP = 1-hexadecanoyl-sn-glycero-3-phosphate + ADP + H(+) [RHEA:43308]
  N-(hexanoyl)sphing-4-enine + ATP = N-hexanoylsphing-4-enine 1-phosphate + ADP + H(+) [RHEA:43312]
  2-(5Z,8Z,11Z,14Z-eicosatetraenoyl)-glycerol + ATP = 2-(5Z,8Z,11Z,14Z-eicosatetraenoyl)-sn-glycero-3-phosphate + ADP + H(+) [RHEA:43316]
  an N-acylsphing-4-enine + ATP = an N-acylsphing-4-enine 1-phosphate + ADP + H(+) [RHEA:17929]
Member: diacylglycerol kinase (ATP) (EC 2.7.1.107); ceramide kinase (EC 2.7.1.138); acylglycerol kinase (EC 2.7.1.94). Genes: LOC115391735 (A0A672HM69)
  a 1,2-diacyl-sn-glycerol + ATP = a 1,2-diacyl-sn-glycero-3-phosphate + ADP + H(+) [RHEA:10272]
  1,2-di-(9Z-octadecenoyl)-sn-glycerol + ATP = 1,2-di-(9Z-octadecenoyl)-sn-glycero-3-phosphate + ADP + H(+) [RHEA:40327]
  a 1-acyl-sn-glycerol + ATP = a 1-acyl-sn-glycero-3-phosphate + ADP + H(+) [RHEA:33747]
  1-(5Z,8Z,11Z,14Z-eicosatetraenoyl)-sn-glycerol + ATP = 1-(5Z,8Z,11Z,14Z-eicosatetraenoyl)-sn-glycero-3-phosphate + ADP + H(+) [RHEA:43328]
  1-hexadecanoyl-sn-glycerol + ATP = 1-hexadecanoyl-sn-glycero-3-phosphate + ADP + H(+) [RHEA:43308]
  N-(hexanoyl)sphing-4-enine + ATP = N-hexanoylsphing-4-enine 1-phosphate + ADP + H(+) [RHEA:43312]
  2-(5Z,8Z,11Z,14Z-eicosatetraenoyl)-glycerol + ATP = 2-(5Z,8Z,11Z,14Z-eicosatetraenoyl)-sn-glycero-3-phosphate + ADP + H(+) [RHEA:43316]
  an N-acylsphing-4-enine + ATP = an N-acylsphing-4-enine 1-phosphate + ADP + H(+) [RHEA:17929]
  a monoacylglycerol + ATP = a monoacyl-sn-glycero-3-phosphate + ADP + H(+) [RHEA:19293]
  a 2-acylglycerol + ATP = a 2-acyl-sn-glycerol 3-phosphate + ADP + H(+) [RHEA:39847]
  1-(9Z-octadecenoyl)-sn-glycerol + ATP = 1-(9Z-octadecenoyl)-sn-glycero-3-phosphate + ADP + H(+) [RHEA:41079]
Member: diacylglycerol kinase (ATP) (EC 2.7.1.107); acylglycerol kinase (EC 2.7.1.94); ceramide kinase (EC 2.7.1.138). Genes: LOC115391735 (A0A672HN41)
  a 1,2-diacyl-sn-glycerol + ATP = a 1,2-diacyl-sn-glycero-3-phosphate + ADP + H(+) [RHEA:10272]
  1,2-di-(9Z-octadecenoyl)-sn-glycerol + ATP = 1,2-di-(9Z-octadecenoyl)-sn-glycero-3-phosphate + ADP + H(+) [RHEA:40327]
  a 2-acylglycerol + ATP = a 2-acyl-sn-glycerol 3-phosphate + ADP + H(+) [RHEA:39847]
  a 1-acyl-sn-glycerol + ATP = a 1-acyl-sn-glycero-3-phosphate + ADP + H(+) [RHEA:33747]
  1-(5Z,8Z,11Z,14Z-eicosatetraenoyl)-sn-glycerol + ATP = 1-(5Z,8Z,11Z,14Z-eicosatetraenoyl)-sn-glycero-3-phosphate + ADP + H(+) [RHEA:43328]
  a monoacylglycerol + ATP = a monoacyl-sn-glycero-3-phosphate + ADP + H(+) [RHEA:19293]
  an N-acylsphing-4-enine + ATP = an N-acylsphing-4-enine 1-phosphate + ADP + H(+) [RHEA:17929]
  1-(9Z-octadecenoyl)-sn-glycerol + ATP = 1-(9Z-octadecenoyl)-sn-glycero-3-phosphate + ADP + H(+) [RHEA:41079]
  1-hexadecanoyl-sn-glycerol + ATP = 1-hexadecanoyl-sn-glycero-3-phosphate + ADP + H(+) [RHEA:43308]
  N-(hexanoyl)sphing-4-enine + ATP = N-hexanoylsphing-4-enine 1-phosphate + ADP + H(+) [RHEA:43312]
  2-(5Z,8Z,11Z,14Z-eicosatetraenoyl)-glycerol + ATP = 2-(5Z,8Z,11Z,14Z-eicosatetraenoyl)-sn-glycero-3-phosphate + ADP + H(+) [RHEA:43316]
Member: diacylglycerol kinase (ATP) (EC 2.7.1.107); ceramide kinase (EC 2.7.1.138); acylglycerol kinase (EC 2.7.1.94). Genes: LOC115391761 (A0A672GKQ3)
  a 1,2-diacyl-sn-glycerol + ATP = a 1,2-diacyl-sn-glycero-3-phosphate + ADP + H(+) [RHEA:10272]
  1,2-di-(9Z-octadecenoyl)-sn-glycerol + ATP = 1,2-di-(9Z-octadecenoyl)-sn-glycero-3-phosphate + ADP + H(+) [RHEA:40327]
  a 2-acylglycerol + ATP = a 2-acyl-sn-glycerol 3-phosphate + ADP + H(+) [RHEA:39847]
  1-hexadecanoyl-sn-glycerol + ATP = 1-hexadecanoyl-sn-glycero-3-phosphate + ADP + H(+) [RHEA:43308]
  N-(hexanoyl)sphing-4-enine + ATP = N-hexanoylsphing-4-enine 1-phosphate + ADP + H(+) [RHEA:43312]
  2-(5Z,8Z,11Z,14Z-eicosatetraenoyl)-glycerol + ATP = 2-(5Z,8Z,11Z,14Z-eicosatetraenoyl)-sn-glycero-3-phosphate + ADP + H(+) [RHEA:43316]
  a 1-acyl-sn-glycerol + ATP = a 1-acyl-sn-glycero-3-phosphate + ADP + H(+) [RHEA:33747]
  1-(5Z,8Z,11Z,14Z-eicosatetraenoyl)-sn-glycerol + ATP = 1-(5Z,8Z,11Z,14Z-eicosatetraenoyl)-sn-glycero-3-phosphate + ADP + H(+) [RHEA:43328]
  1-(9Z-octadecenoyl)-sn-glycerol + ATP = 1-(9Z-octadecenoyl)-sn-glycero-3-phosphate + ADP + H(+) [RHEA:41079]
  an N-acylsphing-4-enine + ATP = an N-acylsphing-4-enine 1-phosphate + ADP + H(+) [RHEA:17929]
  a monoacylglycerol + ATP = a monoacyl-sn-glycero-3-phosphate + ADP + H(+) [RHEA:19293]
Member: diacylglycerol kinase (ATP) (EC 2.7.1.107). Genes: dgkzb (A0A672I354), dgki (A0A672IPB6), dgkza (A0A672J1F7)
  a 1,2-diacyl-sn-glycerol + ATP = a 1,2-diacyl-sn-glycero-3-phosphate + ADP + H(+) [RHEA:10272]
  1,2-di-(9Z-octadecenoyl)-sn-glycerol + ATP = 1,2-di-(9Z-octadecenoyl)-sn-glycero-3-phosphate + ADP + H(+) [RHEA:40327]
  1-octadecanoyl-2-(5Z,8Z,11Z,14Z-eicosatetraenoyl)-sn-glycerol + ATP = 1-octadecanoyl-2-(5Z,8Z,11Z,14Z-eicosatetraenoyl)-sn-glycero-3-phosphate + ADP + H(+) [RHEA:40323]
Member: diacylglycerol kinase (ATP) (EC 2.7.1.107). Genes: LOC115403533 (A0A672HMS7), dgkaa (A0A672IQY0), dgkab (A0A672IWY2)
  a 1,2-diacyl-sn-glycerol + ATP = a 1,2-diacyl-sn-glycero-3-phosphate + ADP + H(+) [RHEA:10272]
  1,2-di-(9Z-octadecenoyl)-sn-glycerol + ATP = 1,2-di-(9Z-octadecenoyl)-sn-glycero-3-phosphate + ADP + H(+) [RHEA:40327]
  1-octadecanoyl-2-(5Z,8Z,11Z,14Z-eicosatetraenoyl)-sn-glycerol + ATP = 1-octadecanoyl-2-(5Z,8Z,11Z,14Z-eicosatetraenoyl)-sn-glycero-3-phosphate + ADP + H(+) [RHEA:40323]
  1,2-didecanoyl-sn-glycerol + ATP = 1,2-didecanoyl-sn-glycero-3-phosphate + ADP + H(+) [RHEA:43428]
Member: diacylglycerol kinase (ATP) (EC 2.7.1.107); alkylglycerol kinase (EC 2.7.1.93). Genes: dgkaa (A0A672IUJ0)
  a 1,2-diacyl-sn-glycerol + ATP = a 1,2-diacyl-sn-glycero-3-phosphate + ADP + H(+) [RHEA:10272]
  1,2-di-(9Z-octadecenoyl)-sn-glycerol + ATP = 1,2-di-(9Z-octadecenoyl)-sn-glycero-3-phosphate + ADP + H(+) [RHEA:40327]
  1-octadecanoyl-2-(5Z,8Z,11Z,14Z-eicosatetraenoyl)-sn-glycerol + ATP = 1-octadecanoyl-2-(5Z,8Z,11Z,14Z-eicosatetraenoyl)-sn-glycero-3-phosphate + ADP + H(+) [RHEA:40323]
  1,2-didecanoyl-sn-glycerol + ATP = 1,2-didecanoyl-sn-glycero-3-phosphate + ADP + H(+) [RHEA:43428]
  a 1-O-alkyl-sn-glycerol + ATP = a 1-O-alkyl-sn-glycero-3-phosphate + ADP + H(+) [RHEA:16937]
  1-O-hexadecyl-sn-glycerol + ATP = 1-O-hexadecyl-sn-glycero-3-phosphate + ADP + H(+) [RHEA:41672]
  1-O-hexadecyl-2-acetyl-sn-glycerol + ATP = 1-O-hexadecyl-2-acetyl-sn-glycero-3-phosphate + ADP + H(+) [RHEA:41676]
  1-O-alkyl-2-acyl-sn-glycerol + ATP = 1-O-alkyl-2-acyl-sn-glycero-3-phosphate + ADP + H(+) [RHEA:44072]
  1-O-hexadecyl-2-(5Z,8Z,11Z,14Z-eicosatetraenoyl)-sn-glycerol + ATP = 1-O-hexadecyl-2-(5Z,8Z,11Z,14Z-eicosatetraenoyl)-sn-glycero-3-phosphate + ADP + H(+) [RHEA:40403]
  1-hexadecanoyl-2-(9Z-octadecenoyl)-sn-glycerol + ATP = 1-hexadecanoyl-2-(9Z-octadecenoyl)-sn-glycero-3-phosphate + ADP + H(+) [RHEA:43416]
  1-O-hexadecyl-2-(9Z-octadecenoyl)-sn-glycerol + ATP = 1-O-hexadecyl-2-(9Z-octadecenoyl)-sn-glycero-3-phosphate + ADP + H(+) [RHEA:40407]
  1,2-dihexadecanoyl-sn-glycerol + ATP = 1,2-dihexadecanoyl-sn-glycero-3-phosphate + ADP + H(+) [RHEA:63324]
  2-(9Z-octadecenoyl)-glycerol + ATP = 2-(9Z-octadecenoyl)-sn-glycero-3-phosphate + ADP + H(+) [RHEA:63328]
Member: diacylglycerol kinase (ATP) (EC 2.7.1.107); alkylglycerol kinase (EC 2.7.1.93). Genes: dgkaa (A0A672IU64)
  a 1,2-diacyl-sn-glycerol + ATP = a 1,2-diacyl-sn-glycero-3-phosphate + ADP + H(+) [RHEA:10272]
  1,2-di-(9Z-octadecenoyl)-sn-glycerol + ATP = 1,2-di-(9Z-octadecenoyl)-sn-glycero-3-phosphate + ADP + H(+) [RHEA:40327]
  1-octadecanoyl-2-(5Z,8Z,11Z,14Z-eicosatetraenoyl)-sn-glycerol + ATP = 1-octadecanoyl-2-(5Z,8Z,11Z,14Z-eicosatetraenoyl)-sn-glycero-3-phosphate + ADP + H(+) [RHEA:40323]
  1,2-didecanoyl-sn-glycerol + ATP = 1,2-didecanoyl-sn-glycero-3-phosphate + ADP + H(+) [RHEA:43428]
  a 1-O-alkyl-sn-glycerol + ATP = a 1-O-alkyl-sn-glycero-3-phosphate + ADP + H(+) [RHEA:16937]
  1-O-hexadecyl-sn-glycerol + ATP = 1-O-hexadecyl-sn-glycero-3-phosphate + ADP + H(+) [RHEA:41672]
  1-O-alkyl-2-acyl-sn-glycerol + ATP = 1-O-alkyl-2-acyl-sn-glycero-3-phosphate + ADP + H(+) [RHEA:44072]
  1-O-hexadecyl-2-acetyl-sn-glycerol + ATP = 1-O-hexadecyl-2-acetyl-sn-glycero-3-phosphate + ADP + H(+) [RHEA:41676]
  1-O-hexadecyl-2-(9Z-octadecenoyl)-sn-glycerol + ATP = 1-O-hexadecyl-2-(9Z-octadecenoyl)-sn-glycero-3-phosphate + ADP + H(+) [RHEA:40407]
  1-O-hexadecyl-2-(5Z,8Z,11Z,14Z-eicosatetraenoyl)-sn-glycerol + ATP = 1-O-hexadecyl-2-(5Z,8Z,11Z,14Z-eicosatetraenoyl)-sn-glycero-3-phosphate + ADP + H(+) [RHEA:40403]
  1-hexadecanoyl-2-(9Z-octadecenoyl)-sn-glycerol + ATP = 1-hexadecanoyl-2-(9Z-octadecenoyl)-sn-glycero-3-phosphate + ADP + H(+) [RHEA:43416]
  2-(9Z-octadecenoyl)-glycerol + ATP = 2-(9Z-octadecenoyl)-sn-glycero-3-phosphate + ADP + H(+) [RHEA:63328]
  1,2-dihexadecanoyl-sn-glycerol + ATP = 1,2-dihexadecanoyl-sn-glycero-3-phosphate + ADP + H(+) [RHEA:63324]
Member: diacylglycerol kinase (ATP) (EC 2.7.1.107); alkylglycerol kinase (EC 2.7.1.93). Genes: dgkaa (A0A672IMT4)
  a 1,2-diacyl-sn-glycerol + ATP = a 1,2-diacyl-sn-glycero-3-phosphate + ADP + H(+) [RHEA:10272]
  1,2-di-(9Z-octadecenoyl)-sn-glycerol + ATP = 1,2-di-(9Z-octadecenoyl)-sn-glycero-3-phosphate + ADP + H(+) [RHEA:40327]
  1-octadecanoyl-2-(5Z,8Z,11Z,14Z-eicosatetraenoyl)-sn-glycerol + ATP = 1-octadecanoyl-2-(5Z,8Z,11Z,14Z-eicosatetraenoyl)-sn-glycero-3-phosphate + ADP + H(+) [RHEA:40323]
  1,2-didecanoyl-sn-glycerol + ATP = 1,2-didecanoyl-sn-glycero-3-phosphate + ADP + H(+) [RHEA:43428]
  a 1-O-alkyl-sn-glycerol + ATP = a 1-O-alkyl-sn-glycero-3-phosphate + ADP + H(+) [RHEA:16937]
  1-O-hexadecyl-2-acetyl-sn-glycerol + ATP = 1-O-hexadecyl-2-acetyl-sn-glycero-3-phosphate + ADP + H(+) [RHEA:41676]
  1-O-hexadecyl-sn-glycerol + ATP = 1-O-hexadecyl-sn-glycero-3-phosphate + ADP + H(+) [RHEA:41672]
  1-O-alkyl-2-acyl-sn-glycerol + ATP = 1-O-alkyl-2-acyl-sn-glycero-3-phosphate + ADP + H(+) [RHEA:44072]
  1-O-hexadecyl-2-(5Z,8Z,11Z,14Z-eicosatetraenoyl)-sn-glycerol + ATP = 1-O-hexadecyl-2-(5Z,8Z,11Z,14Z-eicosatetraenoyl)-sn-glycero-3-phosphate + ADP + H(+) [RHEA:40403]
  1-hexadecanoyl-2-(9Z-octadecenoyl)-sn-glycerol + ATP = 1-hexadecanoyl-2-(9Z-octadecenoyl)-sn-glycero-3-phosphate + ADP + H(+) [RHEA:43416]
  1-O-hexadecyl-2-(9Z-octadecenoyl)-sn-glycerol + ATP = 1-O-hexadecyl-2-(9Z-octadecenoyl)-sn-glycero-3-phosphate + ADP + H(+) [RHEA:40407]
  2-(9Z-octadecenoyl)-glycerol + ATP = 2-(9Z-octadecenoyl)-sn-glycero-3-phosphate + ADP + H(+) [RHEA:63328]
  1,2-dihexadecanoyl-sn-glycerol + ATP = 1,2-dihexadecanoyl-sn-glycero-3-phosphate + ADP + H(+) [RHEA:63324]
Member: diacylglycerol kinase (ATP) (EC 2.7.1.107); alkylglycerol kinase (EC 2.7.1.93). Genes: dgkaa (A0A672IT97)
  a 1,2-diacyl-sn-glycerol + ATP = a 1,2-diacyl-sn-glycero-3-phosphate + ADP + H(+) [RHEA:10272]
  1,2-di-(9Z-octadecenoyl)-sn-glycerol + ATP = 1,2-di-(9Z-octadecenoyl)-sn-glycero-3-phosphate + ADP + H(+) [RHEA:40327]
  1-octadecanoyl-2-(5Z,8Z,11Z,14Z-eicosatetraenoyl)-sn-glycerol + ATP = 1-octadecanoyl-2-(5Z,8Z,11Z,14Z-eicosatetraenoyl)-sn-glycero-3-phosphate + ADP + H(+) [RHEA:40323]
  1,2-didecanoyl-sn-glycerol + ATP = 1,2-didecanoyl-sn-glycero-3-phosphate + ADP + H(+) [RHEA:43428]
  a 1-O-alkyl-sn-glycerol + ATP = a 1-O-alkyl-sn-glycero-3-phosphate + ADP + H(+) [RHEA:16937]
  1-O-alkyl-2-acyl-sn-glycerol + ATP = 1-O-alkyl-2-acyl-sn-glycero-3-phosphate + ADP + H(+) [RHEA:44072]
  1-O-hexadecyl-sn-glycerol + ATP = 1-O-hexadecyl-sn-glycero-3-phosphate + ADP + H(+) [RHEA:41672]
  1-O-hexadecyl-2-acetyl-sn-glycerol + ATP = 1-O-hexadecyl-2-acetyl-sn-glycero-3-phosphate + ADP + H(+) [RHEA:41676]
  1-O-hexadecyl-2-(5Z,8Z,11Z,14Z-eicosatetraenoyl)-sn-glycerol + ATP = 1-O-hexadecyl-2-(5Z,8Z,11Z,14Z-eicosatetraenoyl)-sn-glycero-3-phosphate + ADP + H(+) [RHEA:40403]
  1-hexadecanoyl-2-(9Z-octadecenoyl)-sn-glycerol + ATP = 1-hexadecanoyl-2-(9Z-octadecenoyl)-sn-glycero-3-phosphate + ADP + H(+) [RHEA:43416]
  1-O-hexadecyl-2-(9Z-octadecenoyl)-sn-glycerol + ATP = 1-O-hexadecyl-2-(9Z-octadecenoyl)-sn-glycero-3-phosphate + ADP + H(+) [RHEA:40407]
  2-(9Z-octadecenoyl)-glycerol + ATP = 2-(9Z-octadecenoyl)-sn-glycero-3-phosphate + ADP + H(+) [RHEA:63328]
  1,2-dihexadecanoyl-sn-glycerol + ATP = 1,2-dihexadecanoyl-sn-glycero-3-phosphate + ADP + H(+) [RHEA:63324]
Member: diacylglycerol kinase (ATP) (EC 2.7.1.107); alkylglycerol kinase (EC 2.7.1.93). Genes: dgkaa (A0A672IT06)
  a 1,2-diacyl-sn-glycerol + ATP = a 1,2-diacyl-sn-glycero-3-phosphate + ADP + H(+) [RHEA:10272]
  1,2-di-(9Z-octadecenoyl)-sn-glycerol + ATP = 1,2-di-(9Z-octadecenoyl)-sn-glycero-3-phosphate + ADP + H(+) [RHEA:40327]
  1-octadecanoyl-2-(5Z,8Z,11Z,14Z-eicosatetraenoyl)-sn-glycerol + ATP = 1-octadecanoyl-2-(5Z,8Z,11Z,14Z-eicosatetraenoyl)-sn-glycero-3-phosphate + ADP + H(+) [RHEA:40323]
  1,2-didecanoyl-sn-glycerol + ATP = 1,2-didecanoyl-sn-glycero-3-phosphate + ADP + H(+) [RHEA:43428]
  1-O-hexadecyl-sn-glycerol + ATP = 1-O-hexadecyl-sn-glycero-3-phosphate + ADP + H(+) [RHEA:41672]
  1-O-hexadecyl-2-acetyl-sn-glycerol + ATP = 1-O-hexadecyl-2-acetyl-sn-glycero-3-phosphate + ADP + H(+) [RHEA:41676]
  1-O-alkyl-2-acyl-sn-glycerol + ATP = 1-O-alkyl-2-acyl-sn-glycero-3-phosphate + ADP + H(+) [RHEA:44072]
  a 1-O-alkyl-sn-glycerol + ATP = a 1-O-alkyl-sn-glycero-3-phosphate + ADP + H(+) [RHEA:16937]
  1-O-hexadecyl-2-(9Z-octadecenoyl)-sn-glycerol + ATP = 1-O-hexadecyl-2-(9Z-octadecenoyl)-sn-glycero-3-phosphate + ADP + H(+) [RHEA:40407]
  1-O-hexadecyl-2-(5Z,8Z,11Z,14Z-eicosatetraenoyl)-sn-glycerol + ATP = 1-O-hexadecyl-2-(5Z,8Z,11Z,14Z-eicosatetraenoyl)-sn-glycero-3-phosphate + ADP + H(+) [RHEA:40403]
  1-hexadecanoyl-2-(9Z-octadecenoyl)-sn-glycerol + ATP = 1-hexadecanoyl-2-(9Z-octadecenoyl)-sn-glycero-3-phosphate + ADP + H(+) [RHEA:43416]
  2-(9Z-octadecenoyl)-glycerol + ATP = 2-(9Z-octadecenoyl)-sn-glycero-3-phosphate + ADP + H(+) [RHEA:63328]
  1,2-dihexadecanoyl-sn-glycerol + ATP = 1,2-dihexadecanoyl-sn-glycero-3-phosphate + ADP + H(+) [RHEA:63324]
Member: diacylglycerol kinase (ATP) (EC 2.7.1.107); alkylglycerol kinase (EC 2.7.1.93). Genes: dgkaa (A0A672IPX5)
  a 1,2-diacyl-sn-glycerol + ATP = a 1,2-diacyl-sn-glycero-3-phosphate + ADP + H(+) [RHEA:10272]
  1,2-di-(9Z-octadecenoyl)-sn-glycerol + ATP = 1,2-di-(9Z-octadecenoyl)-sn-glycero-3-phosphate + ADP + H(+) [RHEA:40327]
  1-octadecanoyl-2-(5Z,8Z,11Z,14Z-eicosatetraenoyl)-sn-glycerol + ATP = 1-octadecanoyl-2-(5Z,8Z,11Z,14Z-eicosatetraenoyl)-sn-glycero-3-phosphate + ADP + H(+) [RHEA:40323]
  1,2-didecanoyl-sn-glycerol + ATP = 1,2-didecanoyl-sn-glycero-3-phosphate + ADP + H(+) [RHEA:43428]
  1-O-hexadecyl-sn-glycerol + ATP = 1-O-hexadecyl-sn-glycero-3-phosphate + ADP + H(+) [RHEA:41672]
  1-O-alkyl-2-acyl-sn-glycerol + ATP = 1-O-alkyl-2-acyl-sn-glycero-3-phosphate + ADP + H(+) [RHEA:44072]
  a 1-O-alkyl-sn-glycerol + ATP = a 1-O-alkyl-sn-glycero-3-phosphate + ADP + H(+) [RHEA:16937]
  1-O-hexadecyl-2-acetyl-sn-glycerol + ATP = 1-O-hexadecyl-2-acetyl-sn-glycero-3-phosphate + ADP + H(+) [RHEA:41676]
  1-O-hexadecyl-2-(9Z-octadecenoyl)-sn-glycerol + ATP = 1-O-hexadecyl-2-(9Z-octadecenoyl)-sn-glycero-3-phosphate + ADP + H(+) [RHEA:40407]
  1-O-hexadecyl-2-(5Z,8Z,11Z,14Z-eicosatetraenoyl)-sn-glycerol + ATP = 1-O-hexadecyl-2-(5Z,8Z,11Z,14Z-eicosatetraenoyl)-sn-glycero-3-phosphate + ADP + H(+) [RHEA:40403]
  1-hexadecanoyl-2-(9Z-octadecenoyl)-sn-glycerol + ATP = 1-hexadecanoyl-2-(9Z-octadecenoyl)-sn-glycero-3-phosphate + ADP + H(+) [RHEA:43416]
  2-(9Z-octadecenoyl)-glycerol + ATP = 2-(9Z-octadecenoyl)-sn-glycero-3-phosphate + ADP + H(+) [RHEA:63328]
  1,2-dihexadecanoyl-sn-glycerol + ATP = 1,2-dihexadecanoyl-sn-glycero-3-phosphate + ADP + H(+) [RHEA:63324]
Member: diacylglycerol kinase (ATP) (EC 2.7.1.107); ceramide kinase (EC 2.7.1.138); acylglycerol kinase (EC 2.7.1.94). Genes: LOC115391735 (A0A672HM82)
  a 1,2-diacyl-sn-glycerol + ATP = a 1,2-diacyl-sn-glycero-3-phosphate + ADP + H(+) [RHEA:10272]
  1,2-di-(9Z-octadecenoyl)-sn-glycerol + ATP = 1,2-di-(9Z-octadecenoyl)-sn-glycero-3-phosphate + ADP + H(+) [RHEA:40327]
  1-(9Z-octadecenoyl)-sn-glycerol + ATP = 1-(9Z-octadecenoyl)-sn-glycero-3-phosphate + ADP + H(+) [RHEA:41079]
  a 2-acylglycerol + ATP = a 2-acyl-sn-glycerol 3-phosphate + ADP + H(+) [RHEA:39847]
  1-hexadecanoyl-sn-glycerol + ATP = 1-hexadecanoyl-sn-glycero-3-phosphate + ADP + H(+) [RHEA:43308]
  N-(hexanoyl)sphing-4-enine + ATP = N-hexanoylsphing-4-enine 1-phosphate + ADP + H(+) [RHEA:43312]
  2-(5Z,8Z,11Z,14Z-eicosatetraenoyl)-glycerol + ATP = 2-(5Z,8Z,11Z,14Z-eicosatetraenoyl)-sn-glycero-3-phosphate + ADP + H(+) [RHEA:43316]
  an N-acylsphing-4-enine + ATP = an N-acylsphing-4-enine 1-phosphate + ADP + H(+) [RHEA:17929]
  a monoacylglycerol + ATP = a monoacyl-sn-glycero-3-phosphate + ADP + H(+) [RHEA:19293]
  a 1-acyl-sn-glycerol + ATP = a 1-acyl-sn-glycero-3-phosphate + ADP + H(+) [RHEA:33747]
  1-(5Z,8Z,11Z,14Z-eicosatetraenoyl)-sn-glycerol + ATP = 1-(5Z,8Z,11Z,14Z-eicosatetraenoyl)-sn-glycero-3-phosphate + ADP + H(+) [RHEA:43328]
Member: diacylglycerol kinase (ATP) (EC 2.7.1.107); ceramide kinase (EC 2.7.1.138); acylglycerol kinase (EC 2.7.1.94). Genes: LOC115391761 (A0A672GQZ7)
  a 1,2-diacyl-sn-glycerol + ATP = a 1,2-diacyl-sn-glycero-3-phosphate + ADP + H(+) [RHEA:10272]
  1,2-di-(9Z-octadecenoyl)-sn-glycerol + ATP = 1,2-di-(9Z-octadecenoyl)-sn-glycero-3-phosphate + ADP + H(+) [RHEA:40327]
  1-(9Z-octadecenoyl)-sn-glycerol + ATP = 1-(9Z-octadecenoyl)-sn-glycero-3-phosphate + ADP + H(+) [RHEA:41079]
  1-hexadecanoyl-sn-glycerol + ATP = 1-hexadecanoyl-sn-glycero-3-phosphate + ADP + H(+) [RHEA:43308]
  N-(hexanoyl)sphing-4-enine + ATP = N-hexanoylsphing-4-enine 1-phosphate + ADP + H(+) [RHEA:43312]
  2-(5Z,8Z,11Z,14Z-eicosatetraenoyl)-glycerol + ATP = 2-(5Z,8Z,11Z,14Z-eicosatetraenoyl)-sn-glycero-3-phosphate + ADP + H(+) [RHEA:43316]
  an N-acylsphing-4-enine + ATP = an N-acylsphing-4-enine 1-phosphate + ADP + H(+) [RHEA:17929]
  a 2-acylglycerol + ATP = a 2-acyl-sn-glycerol 3-phosphate + ADP + H(+) [RHEA:39847]
  a 1-acyl-sn-glycerol + ATP = a 1-acyl-sn-glycero-3-phosphate + ADP + H(+) [RHEA:33747]
  1-(5Z,8Z,11Z,14Z-eicosatetraenoyl)-sn-glycerol + ATP = 1-(5Z,8Z,11Z,14Z-eicosatetraenoyl)-sn-glycero-3-phosphate + ADP + H(+) [RHEA:43328]
  a monoacylglycerol + ATP = a monoacyl-sn-glycero-3-phosphate + ADP + H(+) [RHEA:19293]
Member: diacylglycerol kinase (ATP) (EC 2.7.1.107); acylglycerol kinase (EC 2.7.1.94); ceramide kinase (EC 2.7.1.138). Genes: LOC115391761 (A0A672H1U7)
  a 1,2-diacyl-sn-glycerol + ATP = a 1,2-diacyl-sn-glycero-3-phosphate + ADP + H(+) [RHEA:10272]
  1,2-di-(9Z-octadecenoyl)-sn-glycerol + ATP = 1,2-di-(9Z-octadecenoyl)-sn-glycero-3-phosphate + ADP + H(+) [RHEA:40327]
  1-hexadecanoyl-sn-glycerol + ATP = 1-hexadecanoyl-sn-glycero-3-phosphate + ADP + H(+) [RHEA:43308]
  N-(hexanoyl)sphing-4-enine + ATP = N-hexanoylsphing-4-enine 1-phosphate + ADP + H(+) [RHEA:43312]
  2-(5Z,8Z,11Z,14Z-eicosatetraenoyl)-glycerol + ATP = 2-(5Z,8Z,11Z,14Z-eicosatetraenoyl)-sn-glycero-3-phosphate + ADP + H(+) [RHEA:43316]
  a monoacylglycerol + ATP = a monoacyl-sn-glycero-3-phosphate + ADP + H(+) [RHEA:19293]
  a 1-acyl-sn-glycerol + ATP = a 1-acyl-sn-glycero-3-phosphate + ADP + H(+) [RHEA:33747]
  1-(5Z,8Z,11Z,14Z-eicosatetraenoyl)-sn-glycerol + ATP = 1-(5Z,8Z,11Z,14Z-eicosatetraenoyl)-sn-glycero-3-phosphate + ADP + H(+) [RHEA:43328]
  a 2-acylglycerol + ATP = a 2-acyl-sn-glycerol 3-phosphate + ADP + H(+) [RHEA:39847]
  an N-acylsphing-4-enine + ATP = an N-acylsphing-4-enine 1-phosphate + ADP + H(+) [RHEA:17929]
  1-(9Z-octadecenoyl)-sn-glycerol + ATP = 1-(9Z-octadecenoyl)-sn-glycero-3-phosphate + ADP + H(+) [RHEA:41079]
Member: diacylglycerol kinase (ATP) (EC 2.7.1.107); acylglycerol kinase (EC 2.7.1.94); ceramide kinase (EC 2.7.1.138). Genes: LOC115391761 (A0A672GQX3)
  a 1,2-diacyl-sn-glycerol + ATP = a 1,2-diacyl-sn-glycero-3-phosphate + ADP + H(+) [RHEA:10272]
  1,2-di-(9Z-octadecenoyl)-sn-glycerol + ATP = 1,2-di-(9Z-octadecenoyl)-sn-glycero-3-phosphate + ADP + H(+) [RHEA:40327]
  1-hexadecanoyl-sn-glycerol + ATP = 1-hexadecanoyl-sn-glycero-3-phosphate + ADP + H(+) [RHEA:43308]
  N-(hexanoyl)sphing-4-enine + ATP = N-hexanoylsphing-4-enine 1-phosphate + ADP + H(+) [RHEA:43312]
  2-(5Z,8Z,11Z,14Z-eicosatetraenoyl)-glycerol + ATP = 2-(5Z,8Z,11Z,14Z-eicosatetraenoyl)-sn-glycero-3-phosphate + ADP + H(+) [RHEA:43316]
  1-(9Z-octadecenoyl)-sn-glycerol + ATP = 1-(9Z-octadecenoyl)-sn-glycero-3-phosphate + ADP + H(+) [RHEA:41079]
  a 2-acylglycerol + ATP = a 2-acyl-sn-glycerol 3-phosphate + ADP + H(+) [RHEA:39847]
  a monoacylglycerol + ATP = a monoacyl-sn-glycero-3-phosphate + ADP + H(+) [RHEA:19293]
  a 1-acyl-sn-glycerol + ATP = a 1-acyl-sn-glycero-3-phosphate + ADP + H(+) [RHEA:33747]
  1-(5Z,8Z,11Z,14Z-eicosatetraenoyl)-sn-glycerol + ATP = 1-(5Z,8Z,11Z,14Z-eicosatetraenoyl)-sn-glycero-3-phosphate + ADP + H(+) [RHEA:43328]
  an N-acylsphing-4-enine + ATP = an N-acylsphing-4-enine 1-phosphate + ADP + H(+) [RHEA:17929]
Member: diacylglycerol O-acyltransferase (EC 2.3.1.20); retinol O-fatty-acyltransferase (EC 2.3.1.76). Genes: dgat1a (A0A672IZA5)
  1,2-di-(9Z-octadecenoyl)-sn-glycerol + hexadecanoyl-CoA = 1,2-di-(9Z)-octadecenoyl-3-hexadecanoyl-sn-glycerol + CoA [RHEA:38163]
  1-O-(9Z-octadecyl)-3-(9Z-octadecenoyl)-glycerol + (9Z)-octadecenoyl-CoA = 1-O-(9Z-octadecenyl)-2,3-di-(9Z-octadecenoyl)glycerol + CoA [RHEA:55344]
  2-(9Z-octadecenoyl)-glycerol + (9Z)-octadecenoyl-CoA = 1,2-di-(9Z-octadecenoyl)-sn-glycerol + CoA [RHEA:37911]
  1-(9Z-octadecenoyl)-glycerol + (9Z)-octadecenoyl-CoA = 1,2-di-(9Z-octadecenoyl)-glycerol + CoA [RHEA:37915]
  all-trans-retinol + hexadecanoyl-CoA = all-trans-retinyl hexadecanoate + CoA [RHEA:38175]
  an acyl-CoA + a 1,2-diacyl-sn-glycerol = a triacyl-sn-glycerol + CoA [RHEA:10868]
  2,3-di-(9Z)-octadecenoyl-sn-glycerol + (9Z)-octadecenoyl-CoA = 1,2,3-tri-(9Z-octadecenoyl)-glycerol + CoA [RHEA:38439]
  13-cis-retinol + hexadecanoyl-CoA = 13-cis-retinyl hexadecanoate + CoA [RHEA:55296]
  2-(9Z-octadecenoyl)-glycerol + hexadecanoyl-CoA = 1-hexadecanoyl-2-(9Z-octadecenoyl)-sn-glycerol + CoA [RHEA:38071]
  1-O-(9Z-octadecenyl)-glycerol + (9Z)-octadecenoyl-CoA = 1-O-(9Z-octadecyl)-3-(9Z-octadecenoyl)-glycerol + CoA [RHEA:55340]
  hexadecane-1,2-diol + hexadecanoyl-CoA = 2-hydroxyhexadecyl hexadecanoate + CoA [RHEA:38171]
  all-trans-retinol + an acyl-CoA = an all-trans-retinyl ester + CoA [RHEA:11488]
  1,2-di-(9Z-octadecenoyl)-glycerol + (9Z)-octadecenoate + H(+) = 1,2,3-tri-(9Z-octadecenoyl)-glycerol + H2O [RHEA:38379]
  1,2-di-(9Z-octadecenoyl)-sn-glycerol + (9Z)-octadecenoyl-CoA = 1,2,3-tri-(9Z-octadecenoyl)-glycerol + CoA [RHEA:38219]
  hexadecane-1,2-diol + 2 hexadecanoyl-CoA = 1,2-O,O-dihexadecanoyl-1,2-hexadecanediol + 2 CoA [RHEA:38211]
  1,3-di-(9Z-octadecenoyl)-glycerol + (9Z)-octadecenoyl-CoA = 1,2,3-tri-(9Z-octadecenoyl)-glycerol + CoA [RHEA:38435]
  1-octadecanoyl-2-(5Z,8Z,11Z,14Z-eicosatetraenoyl)-sn-glycerol + (9Z)-octadecenoyl-CoA = 1-octadecanoyl-2-(5Z,8Z,11Z,14Z)-eicosatetraenoyl-3-(9Z)-octadecenoyl-sn-glycerol + CoA [RHEA:38307]
  hexadecan-1-ol + hexadecanoyl-CoA = hexadecyl hexadecanoate + CoA [RHEA:38167]
Member: diacylglycerol O-acyltransferase (EC 2.3.1.20); retinol O-fatty-acyltransferase (EC 2.3.1.76). Genes: dgat1a (A0A672J2N1)
  1,2-di-(9Z-octadecenoyl)-sn-glycerol + (9Z)-octadecenoyl-CoA = 1,2,3-tri-(9Z-octadecenoyl)-glycerol + CoA [RHEA:38219]
  an acyl-CoA + a 1,2-diacyl-sn-glycerol = a triacyl-sn-glycerol + CoA [RHEA:10868]
  1-O-(9Z-octadecyl)-3-(9Z-octadecenoyl)-glycerol + (9Z)-octadecenoyl-CoA = 1-O-(9Z-octadecenyl)-2,3-di-(9Z-octadecenoyl)glycerol + CoA [RHEA:55344]
  2-(9Z-octadecenoyl)-glycerol + (9Z)-octadecenoyl-CoA = 1,2-di-(9Z-octadecenoyl)-sn-glycerol + CoA [RHEA:37911]
  1-(9Z-octadecenoyl)-glycerol + (9Z)-octadecenoyl-CoA = 1,2-di-(9Z-octadecenoyl)-glycerol + CoA [RHEA:37915]
  1,2-di-(9Z-octadecenoyl)-sn-glycerol + hexadecanoyl-CoA = 1,2-di-(9Z)-octadecenoyl-3-hexadecanoyl-sn-glycerol + CoA [RHEA:38163]
  13-cis-retinol + hexadecanoyl-CoA = 13-cis-retinyl hexadecanoate + CoA [RHEA:55296]
  2,3-di-(9Z)-octadecenoyl-sn-glycerol + (9Z)-octadecenoyl-CoA = 1,2,3-tri-(9Z-octadecenoyl)-glycerol + CoA [RHEA:38439]
  1-O-(9Z-octadecenyl)-glycerol + (9Z)-octadecenoyl-CoA = 1-O-(9Z-octadecyl)-3-(9Z-octadecenoyl)-glycerol + CoA [RHEA:55340]
  hexadecane-1,2-diol + 2 hexadecanoyl-CoA = 1,2-O,O-dihexadecanoyl-1,2-hexadecanediol + 2 CoA [RHEA:38211]
  1-octadecanoyl-2-(5Z,8Z,11Z,14Z-eicosatetraenoyl)-sn-glycerol + (9Z)-octadecenoyl-CoA = 1-octadecanoyl-2-(5Z,8Z,11Z,14Z)-eicosatetraenoyl-3-(9Z)-octadecenoyl-sn-glycerol + CoA [RHEA:38307]
  all-trans-retinol + hexadecanoyl-CoA = all-trans-retinyl hexadecanoate + CoA [RHEA:38175]
  hexadecan-1-ol + hexadecanoyl-CoA = hexadecyl hexadecanoate + CoA [RHEA:38167]
  1,2-di-(9Z-octadecenoyl)-glycerol + (9Z)-octadecenoate + H(+) = 1,2,3-tri-(9Z-octadecenoyl)-glycerol + H2O [RHEA:38379]
  all-trans-retinol + an acyl-CoA = an all-trans-retinyl ester + CoA [RHEA:11488]
  2-(9Z-octadecenoyl)-glycerol + hexadecanoyl-CoA = 1-hexadecanoyl-2-(9Z-octadecenoyl)-sn-glycerol + CoA [RHEA:38071]
  1,3-di-(9Z-octadecenoyl)-glycerol + (9Z)-octadecenoyl-CoA = 1,2,3-tri-(9Z-octadecenoyl)-glycerol + CoA [RHEA:38435]
  hexadecane-1,2-diol + hexadecanoyl-CoA = 2-hydroxyhexadecyl hexadecanoate + CoA [RHEA:38171]
Member: retinol O-fatty-acyltransferase (EC 2.3.1.76); diacylglycerol O-acyltransferase (EC 2.3.1.20). Genes: dgat1b (A0A672FMZ4)
  1,3-di-(9Z-octadecenoyl)-glycerol + (9Z)-octadecenoyl-CoA = 1,2,3-tri-(9Z-octadecenoyl)-glycerol + CoA [RHEA:38435]
  1-O-(9Z-octadecyl)-3-(9Z-octadecenoyl)-glycerol + (9Z)-octadecenoyl-CoA = 1-O-(9Z-octadecenyl)-2,3-di-(9Z-octadecenoyl)glycerol + CoA [RHEA:55344]
  all-trans-retinol + hexadecanoyl-CoA = all-trans-retinyl hexadecanoate + CoA [RHEA:38175]
  hexadecane-1,2-diol + hexadecanoyl-CoA = 2-hydroxyhexadecyl hexadecanoate + CoA [RHEA:38171]
  1,2-di-(9Z-octadecenoyl)-glycerol + (9Z)-octadecenoate + H(+) = 1,2,3-tri-(9Z-octadecenoyl)-glycerol + H2O [RHEA:38379]
  all-trans-retinol + an acyl-CoA = an all-trans-retinyl ester + CoA [RHEA:11488]
  2,3-di-(9Z)-octadecenoyl-sn-glycerol + (9Z)-octadecenoyl-CoA = 1,2,3-tri-(9Z-octadecenoyl)-glycerol + CoA [RHEA:38439]
  hexadecan-1-ol + hexadecanoyl-CoA = hexadecyl hexadecanoate + CoA [RHEA:38167]
  an acyl-CoA + a 1,2-diacyl-sn-glycerol = a triacyl-sn-glycerol + CoA [RHEA:10868]
  hexadecane-1,2-diol + 2 hexadecanoyl-CoA = 1,2-O,O-dihexadecanoyl-1,2-hexadecanediol + 2 CoA [RHEA:38211]
  2-(9Z-octadecenoyl)-glycerol + (9Z)-octadecenoyl-CoA = 1,2-di-(9Z-octadecenoyl)-sn-glycerol + CoA [RHEA:37911]
  1-(9Z-octadecenoyl)-glycerol + (9Z)-octadecenoyl-CoA = 1,2-di-(9Z-octadecenoyl)-glycerol + CoA [RHEA:37915]
  13-cis-retinol + hexadecanoyl-CoA = 13-cis-retinyl hexadecanoate + CoA [RHEA:55296]
  1-octadecanoyl-2-(5Z,8Z,11Z,14Z-eicosatetraenoyl)-sn-glycerol + (9Z)-octadecenoyl-CoA = 1-octadecanoyl-2-(5Z,8Z,11Z,14Z)-eicosatetraenoyl-3-(9Z)-octadecenoyl-sn-glycerol + CoA [RHEA:38307]
  2-(9Z-octadecenoyl)-glycerol + hexadecanoyl-CoA = 1-hexadecanoyl-2-(9Z-octadecenoyl)-sn-glycerol + CoA [RHEA:38071]
  1,2-di-(9Z-octadecenoyl)-sn-glycerol + hexadecanoyl-CoA = 1,2-di-(9Z)-octadecenoyl-3-hexadecanoyl-sn-glycerol + CoA [RHEA:38163]
  1,2-di-(9Z-octadecenoyl)-sn-glycerol + (9Z)-octadecenoyl-CoA = 1,2,3-tri-(9Z-octadecenoyl)-glycerol + CoA [RHEA:38219]
  1-O-(9Z-octadecenyl)-glycerol + (9Z)-octadecenoyl-CoA = 1-O-(9Z-octadecyl)-3-(9Z-octadecenoyl)-glycerol + CoA [RHEA:55340]
Member. Genes: dgkd (A0A672GKV8)
  1,2-di-(9Z-octadecenoyl)-sn-glycerol + ATP = 1,2-di-(9Z-octadecenoyl)-sn-glycero-3-phosphate + ADP + H(+) [RHEA:40327]
Member: diacylglycerol kinase (ATP) (EC 2.7.1.107). Genes: dgkq (A0A672GLC9), si:dkey-172j4.3 (A0A672GVN5), dgke (A0A672I7I3)
  1,2-di-(9Z-octadecenoyl)-sn-glycerol + ATP = 1,2-di-(9Z-octadecenoyl)-sn-glycero-3-phosphate + ADP + H(+) [RHEA:40327]
  a 1,2-diacyl-sn-glycerol + ATP = a 1,2-diacyl-sn-glycero-3-phosphate + ADP + H(+) [RHEA:10272]
Member: diacylglycerol kinase (ATP) (EC 2.7.1.107); acylglycerol kinase (EC 2.7.1.94); ceramide kinase (EC 2.7.1.138). Genes: LOC115391761 (A0A672GM51)
  1,2-di-(9Z-octadecenoyl)-sn-glycerol + ATP = 1,2-di-(9Z-octadecenoyl)-sn-glycero-3-phosphate + ADP + H(+) [RHEA:40327]
  a 1,2-diacyl-sn-glycerol + ATP = a 1,2-diacyl-sn-glycero-3-phosphate + ADP + H(+) [RHEA:10272]
  a 1-acyl-sn-glycerol + ATP = a 1-acyl-sn-glycero-3-phosphate + ADP + H(+) [RHEA:33747]
  1-(5Z,8Z,11Z,14Z-eicosatetraenoyl)-sn-glycerol + ATP = 1-(5Z,8Z,11Z,14Z-eicosatetraenoyl)-sn-glycero-3-phosphate + ADP + H(+) [RHEA:43328]
  a monoacylglycerol + ATP = a monoacyl-sn-glycero-3-phosphate + ADP + H(+) [RHEA:19293]
  a 2-acylglycerol + ATP = a 2-acyl-sn-glycerol 3-phosphate + ADP + H(+) [RHEA:39847]
  1-(9Z-octadecenoyl)-sn-glycerol + ATP = 1-(9Z-octadecenoyl)-sn-glycero-3-phosphate + ADP + H(+) [RHEA:41079]
  an N-acylsphing-4-enine + ATP = an N-acylsphing-4-enine 1-phosphate + ADP + H(+) [RHEA:17929]
  1-hexadecanoyl-sn-glycerol + ATP = 1-hexadecanoyl-sn-glycero-3-phosphate + ADP + H(+) [RHEA:43308]
  N-(hexanoyl)sphing-4-enine + ATP = N-hexanoylsphing-4-enine 1-phosphate + ADP + H(+) [RHEA:43312]
  2-(5Z,8Z,11Z,14Z-eicosatetraenoyl)-glycerol + ATP = 2-(5Z,8Z,11Z,14Z-eicosatetraenoyl)-sn-glycero-3-phosphate + ADP + H(+) [RHEA:43316]
Member: diacylglycerol kinase (ATP) (EC 2.7.1.107). Genes: dgki (A0A672IPM3), dgkza (A0A672IX47)
  1,2-di-(9Z-octadecenoyl)-sn-glycerol + ATP = 1,2-di-(9Z-octadecenoyl)-sn-glycero-3-phosphate + ADP + H(+) [RHEA:40327]
  a 1,2-diacyl-sn-glycerol + ATP = a 1,2-diacyl-sn-glycero-3-phosphate + ADP + H(+) [RHEA:10272]
  1-octadecanoyl-2-(5Z,8Z,11Z,14Z-eicosatetraenoyl)-sn-glycerol + ATP = 1-octadecanoyl-2-(5Z,8Z,11Z,14Z-eicosatetraenoyl)-sn-glycero-3-phosphate + ADP + H(+) [RHEA:40323]
Member: diacylglycerol kinase (ATP) (EC 2.7.1.107). Genes: dgkb (A0A672FX64), LOC115403533 (A0A672HNI7), dgkab (A0A672IYH2)
  1,2-di-(9Z-octadecenoyl)-sn-glycerol + ATP = 1,2-di-(9Z-octadecenoyl)-sn-glycero-3-phosphate + ADP + H(+) [RHEA:40327]
  a 1,2-diacyl-sn-glycerol + ATP = a 1,2-diacyl-sn-glycero-3-phosphate + ADP + H(+) [RHEA:10272]
  1-octadecanoyl-2-(5Z,8Z,11Z,14Z-eicosatetraenoyl)-sn-glycerol + ATP = 1-octadecanoyl-2-(5Z,8Z,11Z,14Z-eicosatetraenoyl)-sn-glycero-3-phosphate + ADP + H(+) [RHEA:40323]
  1,2-didecanoyl-sn-glycerol + ATP = 1,2-didecanoyl-sn-glycero-3-phosphate + ADP + H(+) [RHEA:43428]
Member: diacylglycerol kinase (ATP) (EC 2.7.1.107); alkylglycerol kinase (EC 2.7.1.93). Genes: dgkaa (A0A672IRP5)
  1,2-di-(9Z-octadecenoyl)-sn-glycerol + ATP = 1,2-di-(9Z-octadecenoyl)-sn-glycero-3-phosphate + ADP + H(+) [RHEA:40327]
  a 1,2-diacyl-sn-glycerol + ATP = a 1,2-diacyl-sn-glycero-3-phosphate + ADP + H(+) [RHEA:10272]
  1-octadecanoyl-2-(5Z,8Z,11Z,14Z-eicosatetraenoyl)-sn-glycerol + ATP = 1-octadecanoyl-2-(5Z,8Z,11Z,14Z-eicosatetraenoyl)-sn-glycero-3-phosphate + ADP + H(+) [RHEA:40323]
  1,2-didecanoyl-sn-glycerol + ATP = 1,2-didecanoyl-sn-glycero-3-phosphate + ADP + H(+) [RHEA:43428]
  a 1-O-alkyl-sn-glycerol + ATP = a 1-O-alkyl-sn-glycero-3-phosphate + ADP + H(+) [RHEA:16937]
  1-O-hexadecyl-2-acetyl-sn-glycerol + ATP = 1-O-hexadecyl-2-acetyl-sn-glycero-3-phosphate + ADP + H(+) [RHEA:41676]
  1-O-alkyl-2-acyl-sn-glycerol + ATP = 1-O-alkyl-2-acyl-sn-glycero-3-phosphate + ADP + H(+) [RHEA:44072]
  1-O-hexadecyl-sn-glycerol + ATP = 1-O-hexadecyl-sn-glycero-3-phosphate + ADP + H(+) [RHEA:41672]
  1-O-hexadecyl-2-(5Z,8Z,11Z,14Z-eicosatetraenoyl)-sn-glycerol + ATP = 1-O-hexadecyl-2-(5Z,8Z,11Z,14Z-eicosatetraenoyl)-sn-glycero-3-phosphate + ADP + H(+) [RHEA:40403]
  1-hexadecanoyl-2-(9Z-octadecenoyl)-sn-glycerol + ATP = 1-hexadecanoyl-2-(9Z-octadecenoyl)-sn-glycero-3-phosphate + ADP + H(+) [RHEA:43416]
  1-O-hexadecyl-2-(9Z-octadecenoyl)-sn-glycerol + ATP = 1-O-hexadecyl-2-(9Z-octadecenoyl)-sn-glycero-3-phosphate + ADP + H(+) [RHEA:40407]
  1,2-dihexadecanoyl-sn-glycerol + ATP = 1,2-dihexadecanoyl-sn-glycero-3-phosphate + ADP + H(+) [RHEA:63324]
  2-(9Z-octadecenoyl)-glycerol + ATP = 2-(9Z-octadecenoyl)-sn-glycero-3-phosphate + ADP + H(+) [RHEA:63328]
Member: diacylglycerol O-acyltransferase (EC 2.3.1.20); retinol O-fatty-acyltransferase (EC 2.3.1.76). Genes: dgat1a (A0A672J270)
  1-O-(9Z-octadecenyl)-glycerol + (9Z)-octadecenoyl-CoA = 1-O-(9Z-octadecyl)-3-(9Z-octadecenoyl)-glycerol + CoA [RHEA:55340]
  1,2-di-(9Z-octadecenoyl)-sn-glycerol + (9Z)-octadecenoyl-CoA = 1,2,3-tri-(9Z-octadecenoyl)-glycerol + CoA [RHEA:38219]
  hexadecane-1,2-diol + 2 hexadecanoyl-CoA = 1,2-O,O-dihexadecanoyl-1,2-hexadecanediol + 2 CoA [RHEA:38211]
  1-octadecanoyl-2-(5Z,8Z,11Z,14Z-eicosatetraenoyl)-sn-glycerol + (9Z)-octadecenoyl-CoA = 1-octadecanoyl-2-(5Z,8Z,11Z,14Z)-eicosatetraenoyl-3-(9Z)-octadecenoyl-sn-glycerol + CoA [RHEA:38307]
  hexadecan-1-ol + hexadecanoyl-CoA = hexadecyl hexadecanoate + CoA [RHEA:38167]
  hexadecane-1,2-diol + hexadecanoyl-CoA = 2-hydroxyhexadecyl hexadecanoate + CoA [RHEA:38171]
  an acyl-CoA + a 1,2-diacyl-sn-glycerol = a triacyl-sn-glycerol + CoA [RHEA:10868]
  2-(9Z-octadecenoyl)-glycerol + (9Z)-octadecenoyl-CoA = 1,2-di-(9Z-octadecenoyl)-sn-glycerol + CoA [RHEA:37911]
  1-(9Z-octadecenoyl)-glycerol + (9Z)-octadecenoyl-CoA = 1,2-di-(9Z-octadecenoyl)-glycerol + CoA [RHEA:37915]
  1,3-di-(9Z-octadecenoyl)-glycerol + (9Z)-octadecenoyl-CoA = 1,2,3-tri-(9Z-octadecenoyl)-glycerol + CoA [RHEA:38435]
  1,2-di-(9Z-octadecenoyl)-sn-glycerol + hexadecanoyl-CoA = 1,2-di-(9Z)-octadecenoyl-3-hexadecanoyl-sn-glycerol + CoA [RHEA:38163]
  2,3-di-(9Z)-octadecenoyl-sn-glycerol + (9Z)-octadecenoyl-CoA = 1,2,3-tri-(9Z-octadecenoyl)-glycerol + CoA [RHEA:38439]
  1,2-di-(9Z-octadecenoyl)-glycerol + (9Z)-octadecenoate + H(+) = 1,2,3-tri-(9Z-octadecenoyl)-glycerol + H2O [RHEA:38379]
  13-cis-retinol + hexadecanoyl-CoA = 13-cis-retinyl hexadecanoate + CoA [RHEA:55296]
  all-trans-retinol + hexadecanoyl-CoA = all-trans-retinyl hexadecanoate + CoA [RHEA:38175]
  1-O-(9Z-octadecyl)-3-(9Z-octadecenoyl)-glycerol + (9Z)-octadecenoyl-CoA = 1-O-(9Z-octadecenyl)-2,3-di-(9Z-octadecenoyl)glycerol + CoA [RHEA:55344]
  2-(9Z-octadecenoyl)-glycerol + hexadecanoyl-CoA = 1-hexadecanoyl-2-(9Z-octadecenoyl)-sn-glycerol + CoA [RHEA:38071]
  all-trans-retinol + an acyl-CoA = an all-trans-retinyl ester + CoA [RHEA:11488]
